UMP biosynthesis via salvage pathway in Tyrannus savana

Class: Pyrimidine metabolism. Proteins placed by automatic annotation (unreviewed entries).

Sub-pathway: UMP from uridine
Step 1 of 1: uridine/cytidine kinase (EC 2.7.1.48). Genes: Uck1 (TYRSAV_R03716, A0A7L0X5I3), Uck2 (TYRSAV_R00233, A0A7L0XLF3), Uckl1_0 (TYRSAV_R13882, A0A7L0XV56), Uckl1_1 (TYRSAV_R13833, A0A7L0Y139)
  uridine + ATP = UMP + ADP + H(+) [RHEA:16825]
  cytidine + ATP = CMP + ADP + H(+) [RHEA:24674]

Sub-pathway: uracil from uridine (phosphorylase route)
Step 1 of 1: uridine phosphorylase (EC 2.4.2.3); pyrimidine-nucleoside phosphorylase (EC 2.4.2.2). Genes: Upp1 (TYRSAV_R11473, A0A7L0X3I1), Upp2 (TYRSAV_R13707, A0A7L0XU35)
  uridine + phosphate = alpha-D-ribose 1-phosphate + uracil [RHEA:24388]
